Pyridoxal 5'-phosphate salvage in Nocardioides iriomotensis

Class: Cofactor metabolism. Proteins placed by automatic annotation (unreviewed entries).

Sub-pathway: pyridoxal 5'-phosphate from pyridoxine 5'-phosphate
Step 1 of 1: pyridoxal 5'-phosphate synthase (EC 1.4.3.5). Genes: pdxH (ETU37_06950, A0A4Q5J5A1)
  pyridoxine 5'-phosphate + O2 = pyridoxal 5'-phosphate + H2O2 [RHEA:15149]
  pyridoxamine 5'-phosphate + O2 + H2O = pyridoxal 5'-phosphate + H2O2 + NH4(+) [RHEA:15817]
